A KEGG organism pathway
Organism: Providencia zhejiangensis (Prokaryotes > Bacteria > Enterobacteria > Providencia)
The steps and any description are KEGG's general ones. This genome's genes are matched to them by orthology.
Only part of this genome's gene assignments is listed here.

[Reactions]
  di-trans,poly-cis-Undecaprenyl diphosphate => di-trans,poly-cis-Undecaprenyl phosphate. di-trans,poly-cis-Undecaprenyl diphosphate + H2O <=> di-trans,poly-cis-Undecaprenyl phosphate + Orthophosphate (R05627, EC 3.6.1.27). Catalysed by undecaprenyl-diphosphatase: ybjG (ACE2AM_13805).
  UDP-N-acetyl-D-glucosamine + di-trans,poly-cis-Undecaprenyl phosphate => N-Acetyl-alpha-D-glucosaminyl-diphospho-ditrans,octacis-undecaprenol. UDP-N-acetyl-D-glucosamine + di-trans,poly-cis-Undecaprenyl phosphate <=> N-Acetyl-alpha-D-glucosaminyl-diphospho-ditrans,octacis-undecaprenol + UMP (R12859, EC 2.7.8.33). Catalysed by UDP-GlcNAc:undecaprenyl-phosphate/decaprenyl-phosphate GlcNAc-1-phosphate transferase: wecA (ACE2AM_04345), wecA (ACE2AM_18155).

Name of this pathway: Teichoic acid biosynthesis - Providencia zhejiangensis
KEGG pathway pzn00552
Class: Metabolism > Glycan biosynthesis and metabolism
